Organism: Brassica napus
Source: MapMan bin assignment (PLAZA 5.0)

Genes assigned to this bin (9):
C05p60580 A05p41350 BNapus_Darmor_BZH_scaffold_117p00020 C02p57280 C02p57380 C03p42390 A02p38150 A03p34800 A02p38050

MapMan bin: Protein modification > phosphorylation > protein serine/threonine phosphatase superfamily > PPP Fe-Zn-dependent phosphatase families > PP4-class phosphatase complex > regulatory component PP4R3
Identifier: 18.4.25.1.3.3
Parent bin: Protein modification > phosphorylation > protein serine/threonine phosphatase superfamily > PPP Fe-Zn-dependent phosphatase families > PP4-class phosphatase complex
